Organism: Phycisphaera mikurensis NBRC 102666, genome GCF_000284115.1 (Planctomycetota); 1 of 17 orthologous groups of one pathway present.

- Ycf37, Photosystem I assembly protein Ycf37, contains TPR repeats (COG5714): PSMK_RS03615 (WP_014436140.1, 352 aa)
Not found in this genome: PsaA (COG5701), PsaB (COG5702), PsaC (COG5703), PsaD (COG5704), PsaE (COG5705), PsaF (COG5706), PsaI (COG5707), PsaJ (COG5708), PsaK (COG5709), PsaL (COG5710), PsaM (COG5711), Ycf4 (COG5712), Ycf3 (COG5713), Ycf33 (COG5715), LHCA5 (COG5743), PsaX (COG5745)

Pathway or system: Photosystem I.
